Organism: Niveibacterium microcysteis HC41, genome GCF_017161445.1 (Betaproteobacteria); 17 of 23 orthologous groups of one pathway present.

- AroG1, 3-deoxy-D-arabino-heptulosonate 7-phosphate (DAHP) synthase (COG0722; EC 2.5.1.54): JY500_RS11180 (WP_206252345.1, 357 aa), JY500_RS15195 (WP_172197692.1, 359 aa)
- AroB, 3-dehydroquinate synthetase (COG0337; EC 4.2.3.4): JY500_RS20290 (WP_206254387.1, 364 aa)
- AroQ, 3-dehydroquinate dehydratase (COG0757; EC 4.2.1.10): JY500_RS02810 (WP_172201089.1, 163 aa)
- AroE, Shikimate 5-dehydrogenase (COG0169; EC 1.1.1.25): JY500_RS19805 (WP_206254316.1, 276 aa)
- AroK, Shikimate kinase (COG0703; EC 2.7.1.71): JY500_RS20295 (WP_206254388.1, 174 aa)
- AroC, Chorismate synthase (COG0082; EC 4.2.3.5): JY500_RS13005 (WP_206252985.1, 377 aa)
- PheA, Chorismate mutase (COG1605; EC 5.4.99.5): JY500_RS02570 (WP_206254976.1, 99 aa), JY500_RS08105 (WP_172204336.1, 355 aa)
- PheA2, Prephenate dehydratase (COG0077; EC 4.2.1.51): JY500_RS08105 (WP_172204336.1, 355 aa)
- TyrA, Prephenate dehydrogenase (COG0287; EC 1.3.1.12): JY500_RS08115 (WP_172204340.1, 292 aa)
- TrpE, Anthranilate/para-aminobenzoate synthases component I (COG0147): JY500_RS09595 (WP_206256187.1, 605 aa), JY500_RS16635 (WP_172196896.1, 495 aa)
- PabA, Anthranilate/para-aminobenzoate synthase component II (glutamine amidotransferase) (COG0512): JY500_RS16630 (WP_206253867.1, 187 aa)
- TrpD, Anthranilate phosphoribosyltransferase glycosyltransferase domain (COG0547; EC 2.4.2.18): JY500_RS16315 (WP_206253826.1, 303 aa), JY500_RS16330 (WP_172197014.1, 324 aa), JY500_RS16625 (WP_206253866.1, 344 aa)
- TrpF, Phosphoribosylanthranilate isomerase (COG0135; EC 5.3.1.24): JY500_RS12955 (WP_206252959.1, 207 aa)
- TrpC, Indole-3-glycerol phosphate synthase (COG0134; EC 4.1.1.48): JY500_RS16620 (WP_206253865.1, 275 aa)
- TrpA, Tryptophan synthase alpha chain (COG0159; EC 4.2.1.20): JY500_RS12945 (WP_172198920.1, 272 aa)
- TrpB, Tryptophan synthase beta chain (COG0133; EC 4.2.1.20): JY500_RS12950 (WP_206252957.1, 403 aa)
- TrpB2, Predicted alternative tryptophan synthase beta-subunit (paralog of TrpB) (COG1350; EC 4.2.1.20): JY500_RS05450 (WP_206255365.1, 456 aa)
Not found in this genome: AroGA (COG2876), AroG2 (COG3200), AroD (COG0710), AroK2 (COG1685), AroA (COG0128), AroH (COG4401)

Pathway or system: Aromatic amino acid biosynthesis.
